2079482.3 (emmamglass/ProbioticsAndWomensHealth): Taurine and hypotaurine metabolism
Organism: Corynebacterium neomassiliense
6 reactions and 5 genes.
The model file names no subsystems; reactions are grouped by the subsystem or pathway that their identifiers have in BiGG, VMH, KEGG or MetaCyc, so a group may be only a fragment of its pathway.
Identifiers like cva:CVAR_2979 are KEGG genes, often of other species, which seem to stand in for this genome's matching genes.

reaction | equation | compartment | EC | gene rule | PMID
3-Sulfino-L-alanine carboxy-lyase | 3-Sulfinoalanine + H+ => Hypotaurine + CO2 | cytosol | 4.1.1.15, 4.1.1.29 | cva:CVAR_2979 | -
3-Sulfo-L-Alanine Carboxy-Lyase (Taurine-Forming) | L-Cysteate + H+ => CO2 + Taurine | cytosol | 4.1.1.-, 4.1.1.15, 4.1.1.29 | cva:CVAR_2979 | -
Taurine:2-oxoglutarate aminotransferase | Taurine + 2-Oxoglutarate <=> Sulfoacetaldehyde + L-Glutamate | cytosol | 2.6.1.55 | aji:C0Z10_02470 | -
Taurine, 2-oxoglutarate:O2 oxidoreductase (sulfite-forming) | O2 + 2-Oxoglutarate + Taurine => Aminoacetaldehyde + CO2 + Succinate + Sulfite | cytosol | 1.14.11.17 | acc:BDGL_001190 | -
Acetate Kinase (Ec:2.7.2.1) | ATP + Acetate <=> ADP + Acetylphosphate | cytosol | 2.7.2.1, 2.7.2.15 | cva:CVAR_0456 | -
Acetyl-Coa:Phosphate Acetyltransferase | Phosphate + Acetyl-CoA <=> CoA + Acetylphosphate | cytosol | 2.3.1.8 | cter:A606_01750 | -

Genes: aji:C0Z10_02470, cva:CVAR_2979, acc:BDGL_001190, cva:CVAR_0456, cter:A606_01750